# Virion - Human immunodeficiency virus - Hyalella azteca
KEGG pathway hazt03260
Organism: Hyalella azteca (Eukaryotes > Animals > other Arthropods > Crustaceans)
The steps and any description are KEGG's general ones. This genome's genes are matched to them by orthology.
Class: Genetic Information Processing > Information processing in viruses

## Genes
- 108672021: C-type lectin lectoxin-Enh4-like [K06563]
